# Efferocytosis - Labrus mixtus (cuckoo wrasse)
KEGG pathway lmix04148
Organism: Labrus mixtus (cuckoo wrasse) (Eukaryotes > Animals > Fishes > other Teleostei)
Projected from a reference pathway through KEGG orthologs, so not all of it need apply to this organism.
Class: Cellular Processes > Transport and catabolism

## Interactions and regulation (reference wiring, genes placed by orthology)
Key: -> activation, -| inhibition, => induced expression, =| repressed expression, --- binding, -+- dissociation, ..> indirect effect, -/- lost interaction, ... state change.
casp3a/132982350 [CASP3] -> xkr9 group (xkr9, xkr6a, xkr4, xkr6b, xkr7a, xkr7b)
casp3a/132982350 [CASP3] -| atp8a1 group (atp8a1, atp8a2, atp11a, atp11b, atp11c, 132986720 [ATP11])
xkr9 group --- bsg
xkr9 group ... Phosphatidylserine
Phosphatidylserine --- mfge8b/132964083 [MFGE8]; gas6; pros1; adgrb1a/132991192 [ADGRB1]; stab1/stab2
mfge8b/132964083 [MFGE8] --- itgav
itgav --- itgb5/132953898 [ITGB3]/132955488 [ITGB3]
itgb5/132953898 [ITGB3]/132955488 [ITGB3] --- ptk2aa/132984226 [PTK2]
ptk2aa/132984226 [PTK2] phosphorylates bcar1
bcar1 --- crk/crkl/132988803 [CRK]
crk/crkl/132988803 [CRK] -> dock1 (binding/association)
dock1 -> 132955827 [RAC1]/132995477 [RAC1]
132955827 [RAC1]/132995477 [RAC1] -> abca7 group (abca7, abca1b, 132958271 [ABCA1], 132985454 [ABCA1])
gas6 --- mertka; 132980788 [AXL]; tyro3
mertka -> mapk1/mapk3 (indirect effect)
mapk1/mapk3 => 132968267 [PTGS2]; atp2a1 group (atp2a1, atp2a1l, atp2a3, atp2a2b, 132973693 [ATP2A], si:dkey-28b4.8) (indirect effect)
132968267 [PTGS2] -> Prostaglandin E2 (indirect effect)
Prostaglandin E2 -> ptger2a group (ptger2a, ptger4a, ptger4c, ptger4b, 132966617 [PTGER4])
ptger2a group -> creb1b/132959852 [CREB1] (indirect effect)
creb1b/132959852 [CREB1] => tgfb1a
atp2a1 group -| camk2d1 group (camk2d1, camk2b1, camk2g2, camk2a, camk2b2, camk2d2, 132955992 [CAMK2]) (indirect effect)
camk2d1 group phosphorylates mapk11 group (mapk11, mapk12b, mapk12a, mapk14b, mapk14a, mapk13, zgc:171775)
mapk11 group phosphorylates mapkapk2a/132989489 [MAPKAPK2]
mapkapk2a/132989489 [MAPKAPK2] ... alox5a (phosphorylation)
132980788 [AXL] --- elmo1
elmo1 --- dock1
tyro3 --- elmo1
pros1 --- mertka; tyro3
adgrb1a/132991192 [ADGRB1] --- elmo1
stab1/stab2 --- 132990234 [GULP1]
132990234 [GULP1] -> 132955827 [RAC1]/132995477 [RAC1]
atp8a1 group --- cdc50c group (cdc50c, cdc50aa, tmem30b, 132984604 [TMEM30])
atp8a1 group ... Phosphatidylserine
ATP --- p2ry12/132980336 [P2RY2]/132980334 [P2RY6]
UTP --- p2ry12/132980336 [P2RY2]/132980334 [P2RY6]
Sphingosine 1-phosphate --- s1pr1
s1pr1 -> nfatc2a group (nfatc2a, nfatc1, nfatc3b, nfatc3a, nfatc4, 132978218 [NFATC2], 132984349 [NFATC1])
nfatc2a group => epas1a group (epas1a, hif1al, hif1aa, arnt)
epas1a group => epoa
epoa --- epor
epor -> jak2b/jak2a
jak2b/jak2a phosphorylates mapk1/mapk3
mapk1/mapk3 -> cebpb
cebpb => pparg
pparg --- rxrbb/rxraa
pparg => mertka; gas6; mfge8b/132964083 [MFGE8]; cd36
thbs1b/132992842 [THBS1] --- cd36
cd36 -> map2k1/map2k2a/map2k2b (indirect effect)
map2k1/map2k2a/map2k2b phosphorylates mapk1/mapk3
ano6 group (ano6, ano3, ano5a, ano5b, ano7, ano11, ano9b, 132956418 [ANO4], 132972599 [ANO9]) ... Phosphatidylserine
calr/calr3b/132955568 [CALR] --- lrp1ab/132977808 [LRP1]; c1qb/132977294 [C1QA]/132977296 [C1QG]
c1qb/132977294 [C1QA]/132977296 [C1QG] --- lrp1ab/132977808 [LRP1]; scarf1
lrp1ab/132977808 [LRP1] --- 132990234 [GULP1]
scarf1 --- 132990234 [GULP1]
pecam1a/pecam1b --- pecam1a/pecam1b
pecam1a/pecam1b -> ptpn6
adam17b group (adam17b, adam17a, adam10a, adam9b, adam9a, si:ch1073-396h14.1, 132972631 [ADAM10]) -| mertka
megf11/megf10/132976108 [MEGF10_11] --- c1qb/132977294 [C1QA]/132977296 [C1QG]; 132990234 [GULP1]
132983681 [SIRPA_B1_G] -> ptpn6; ptpn11b/ptpn11a; 132983647 [SIGLEC10]; pecam1a/pecam1b
132983647 [SIGLEC10] -> ptpn6; ptpn11b/ptpn11a
rab5ab group (rab5ab, rab5aa, rab5b, rab5c, 132955244 [RAB5C]) --- tgfbrap1 group (tgfbrap1, vps8, vps11, vps16, vps18, vps33a, si:ch211-266g18.9)
S-Adenosyl-L-methionine -> 132984745 [DNMT3]/132993816 [DNMT3]
132984745 [DNMT3]/132993816 [DNMT3] -| dusp16 group (dusp16, dusp8a, dusp2, dusp7, dusp5, dusp4, 132989358 [DUSP2S], si:ch211-195b15.8) (indirect effect)
dusp16 group -| mapk1/mapk3
NAD+ -> sirt1
sirt1 -> pbx1a/132958198 [PBX1]
pbx1a/132958198 [PBX1] => il10
slc66a1/132980248 [PQLC2] ... L-Arginine
vps11 group (vps11, vps16, vps18, vps33a, vps39, vps41) --- 132977633 [RAB7A]/si:dkey-13a21.4/132977729 [RAB7A]
lipf -> nr1h3; ppardb/pparg
nr1h3 => abca7 group; tgfb1a
pla2g15 -> ppardb/pparg

## Genes
132973267: cytochrome b-c1 complex subunit Rieske, mitochondrial-like [K00411; EC 7.1.1.8]
uqcrfs1 (132977985): cytochrome b-c1 complex subunit Rieske, mitochondrial [K00411; EC 7.1.1.8]
alox5a (132975329): (RefSeq) polyunsaturated fatty acid 5-lipoxygenase [K00461; EC 1.13.11.34]
lipf (132956016): (RefSeq) gastric triacylglycerol lipase [K01052; EC 3.1.1.13]
132980599: caspase-1-like isoform X1 [K01370; EC 3.4.22.36]
arg1 (132954945): (RefSeq) arginase-1 [K01476; EC 3.5.3.1]
arg2 (132993684): (RefSeq) arginase-2, mitochondrial [K01476; EC 3.5.3.1]
132954536: ornithine decarboxylase-like [K01581; EC 4.1.1.17]
odc1 (132992777): (RefSeq) ornithine decarboxylase [K01581; EC 4.1.1.17]
132982350: caspase-3-like [K02187; EC 3.4.22.56]
casp3a (132989067): (RefSeq) caspase-3a [K02187; EC 3.4.22.56]
pros1 (132972753): protein S [K03908]
132977294: complement C1q subcomponent subunit A [K03986]
c1qb (132977297): complement C1q subcomponent subunit B [K03987]
132977296: complement C1q subcomponent subunit C [K03988]
ptger2a (132959614): (RefSeq) prostaglandin E receptor 2a (subtype EP2) [K04259]
132966617: prostaglandin E2 receptor EP4 subtype-like [K04261]
ptger4a (132974570): (RefSeq) prostaglandin E receptor 4 (subtype EP4) a [K04261]
ptger4c (132978457): (RefSeq) prostaglandin E receptor 4 (subtype EP4) c [K04261]
ptger4b (132992161): (RefSeq) prostaglandin E receptor 4 (subtype EP4) b [K04261]
132980336: P2Y purinoceptor 2-like [K04269]
132980334: P2Y purinoceptor 3 isoform X1 [K04272]
s1pr1 (132971923): (RefSeq) sphingosine 1-phosphate receptor 1 [K04288]
p2ry12 (132980573): (RefSeq) P2Y purinoceptor 12 [K04298]
map2k1 (132972542): (RefSeq) dual specificity mitogen-activated protein kinase kinase 1 isoform X1 [K04368; EC 2.7.12.2]
map2k2a (132961619): (RefSeq) dual specificity mitogen-activated protein kinase kinase 2a [K04369; EC 2.7.12.2]
map2k2b (132979029): (RefSeq) dual specificity mitogen-activated protein kinase kinase 2b [K04369; EC 2.7.12.2]
mapk1 (132974309): (RefSeq) mitogen-activated protein kinase 1 [K04371; EC 2.7.11.24]
mapk3 (132995770): (RefSeq) mitogen-activated protein kinase 3 [K04371; EC 2.7.11.24]
132955827: ras-related C3 botulinum toxin substrate 1 [K04392]
132995477: ras-related C3 botulinum toxin substrate 1-like [K04392]
casp7 (132954937): (RefSeq) caspase-7 isoform X1 [K04397; EC 3.4.22.60]
132967193: caspase-3-like [K04397; EC 3.4.22.60]
crk (132980067): C-crk adapter molecule crk [K04438]
132988803: C-crk adapter molecule crk [K04438]
crkl (132991837): C-crk adapter molecule crk [K04438]
mapk11 (132956133): (RefSeq) mitogen-activated protein kinase 11 isoform X1 [K04441; EC 2.7.11.24]
mapk12b (132956595): (RefSeq) mitogen-activated protein kinase 12b [K04441; EC 2.7.11.24]
mapk12a (132973279): (RefSeq) mitogen-activated protein kinase 12 [K04441; EC 2.7.11.24]
mapk14b (132977467): (RefSeq) mitogen-activated protein kinase 14B isoform X1 [K04441; EC 2.7.11.24]
mapk14a (132989171): (RefSeq) mitogen-activated protein kinase 14A isoform X1 [K04441; EC 2.7.11.24]
mapk13 (132989298): (RefSeq) mitogen-activated protein kinase 13 [K04441; EC 2.7.11.24]
zgc:171775 (132990356): (RefSeq) STKc_p38 domain-containing protein [K04441; EC 2.7.11.24]
mapkapk2a (132977422): (RefSeq) MAP kinase-activated protein kinase 2 [K04443; EC 2.7.11.1]
132989489: MAP kinase-activated protein kinase 2-like isoform X1 [K04443; EC 2.7.11.1]
132984349: nuclear factor of activated T-cells, cytoplasmic 1-like isoform X1 [K04446]
nfatc1 (132990649): (RefSeq) nuclear factor of activated T-cells, cytoplasmic 1 [K04446]
jak2b (132974419): (RefSeq) tyrosine-protein kinase JAK2 [K04447; EC 2.7.10.2]
jak2a (132992701): (RefSeq) tyrosine-protein kinase JAK2a [K04447; EC 2.7.10.2]
dusp16 (132956710): (RefSeq) dual specificity protein phosphatase 16 [K04459; EC 3.1.3.16, 3.1.3.48]
dusp8a (132973184): (RefSeq) dual specificity protein phosphatase 8 isoform X1 [K04459; EC 3.1.3.16, 3.1.3.48]
dusp2 (132974528): (RefSeq) dual specificity protein phosphatase 2 [K04459; EC 3.1.3.16, 3.1.3.48]
dusp7 (132978126): (RefSeq) dual specificity protein phosphatase 7 [K04459; EC 3.1.3.16, 3.1.3.48]
dusp5 (132985270): (RefSeq) dual specificity protein phosphatase 5 [K04459; EC 3.1.3.16, 3.1.3.48]
132989358: dual specificity protein phosphatase 7-like [K04459; EC 3.1.3.16, 3.1.3.48]
dusp4 (132991965): (RefSeq) dual specificity protein phosphatase 4 [K04459; EC 3.1.3.16, 3.1.3.48]
si:ch211-195b15.8 (132995529): (RefSeq) dual specificity protein phosphatase 8 [K04459; EC 3.1.3.16, 3.1.3.48]
ppardb (132990380): (RefSeq) peroxisome proliferator-activated receptor delta b [K04504]
132955992: calcium/calmodulin-dependent protein kinase type II subunit gamma-like isoform X1 [K04515; EC 2.7.11.17]
camk2d1 (132958505): (RefSeq) calcium/calmodulin-dependent protein kinase type II delta 1 chain isoform X1 [K04515; EC 2.7.11.17]
camk2b1 (132974334): (RefSeq) calcium/calmodulin-dependent protein kinase (CaM kinase) II beta 1 isoform X1 [K04515; EC 2.7.11.17]
camk2g2 (132975535): (RefSeq) calcium/calmodulin-dependent protein kinase type II subunit gamma isoform X1 [K04515; EC 2.7.11.17]
camk2a (132988414): (RefSeq) calcium/calmodulin-dependent protein kinase type II subunit alpha isoform X1 [K04515; EC 2.7.11.17]
camk2b2 (132991909): calcium/calmodulin-dependent protein kinase type II subunit beta isoform X1 [K04515; EC 2.7.11.17]
camk2d2 (132995137): (RefSeq) calcium/calmodulin-dependent protein kinase type II delta 2 chain isoform X1 [K04515; EC 2.7.11.17]
132977808: low-density lipoprotein receptor-related protein 1 (alpha-2-macroglobulin receptor) [K04550]
lrp1ab (132990434): low-density lipoprotein receptor-related protein 1 (alpha-2-macroglobulin receptor) [K04550]
adgrb1a (132983370): (RefSeq) adhesion G protein-coupled receptor B1 isoform X1 [K04596]
132991192: adhesion G protein-coupled receptor B1-like isoform X1 [K04596]
132954241: sphingosine kinase 1-like [K04718; EC 2.7.1.91]
sphk2 (132983861): (RefSeq) sphingosine kinase 2 [K04718; EC 2.7.1.91]
132993102: sphingosine kinase 1-like [K04718; EC 2.7.1.91]
epor (132995681): erythropoietin receptor [K05079]
132980788: tyrosine-protein kinase receptor UFO [K05115; EC 2.7.10.1]
tyro3 (132993754): (RefSeq) tyrosine-protein kinase receptor TYRO3 [K05116; EC 2.7.10.1]
mertka (132975159): (RefSeq) tyrosine-protein kinase Mer [K05117; EC 2.7.10.1]
epoa (132958556): erythropoietin isoform X1 [K05437]
il10 (132977425): interleukin-10 [K05443]
gas6 (132972875): growth arrest-specific 6 [K05464]
132958271: ATP-binding cassette, subfamily A (ABC1), member 1 [K05641]
abca7 (132966794): ATP-binding cassette, subfamily A (ABC1), member 1 [K05641]
abca1b (132982253): ATP-binding cassette, subfamily A (ABC1), member 1 [K05641]
132985454: ATP-binding cassette, subfamily A (ABC1), member 1 [K05641]
ptpn6 (132983038): (RefSeq) tyrosine-protein phosphatase non-receptor type 6 [K05697; EC 3.1.3.48]
132984226: focal adhesion kinase 1-like [K05725; EC 2.7.10.2]
ptk2aa (132991658): (RefSeq) protein tyrosine kinase 2aa isoform X1 [K05725; EC 2.7.10.2]
bcar1 (132972290): breast cancer anti-estrogen resistance 1 [K05726]
atp2a1 (132953953): (RefSeq) sarcoplasmic/endoplasmic reticulum calcium ATPase 1 [K05853; EC 7.2.2.10]
atp2a1l (132955864): (RefSeq) ATPase sarcoplasmic/endoplasmic reticulum Ca2+ transporting 1, like isoform X1 [K05853; EC 7.2.2.10]
132973693: sarcoplasmic/endoplasmic reticulum calcium ATPase 2-like isoform X1 [K05853; EC 7.2.2.10]
si:dkey-28b4.8 (132985874): (RefSeq) sarcoplasmic/endoplasmic reticulum calcium ATPase 2 [K05853; EC 7.2.2.10]
atp2a3 (132988479): (RefSeq) sarcoplasmic/endoplasmic reticulum calcium ATPase 1 isoform X1 [K05853; EC 7.2.2.10]
atp2a2b (132992656): (RefSeq) sarcoplasmic/endoplasmic reticulum calcium ATPase 2b isoform X1 [K05853; EC 7.2.2.10]
132959852: cyclic AMP-responsive element-binding protein 1-like isoform X1 [K05870]
creb1b (132986628): (RefSeq) cyclic AMP-responsive element-binding protein 1b [K05870]
adam17b (132984587): (RefSeq) disintegrin and metalloproteinase domain-containing protein 17 isoform X1 [K06059; EC 3.4.24.86]
adam17a (132993224): (RefSeq) disintegrin and metalloproteinase domain-containing protein 17a isoform X1 [K06059; EC 3.4.24.86]
pla2g15 (132973062): (RefSeq) group XV phospholipase A2 [K06129; EC 3.1.1.5]
cd36 (132956572): (RefSeq) platelet glycoprotein 4 [K06259]
pecam1a (132954042): platelet/endothelial cell adhesion molecule [K06471]
pecam1b (132981458): platelet/endothelial cell adhesion molecule [K06471]
itgav (132987172): (RefSeq) integrin alpha-V [K06487]
132953898: integrin beta-3-like [K06493]
132955488: integrin beta-3-like isoform X1 [K06493]
bsg (132962062): (RefSeq) basigin isoform X1 [K06535]
132983681: signal-regulatory protein alpha/beta1/gamma [K06551]
itgb5 (132986951): integrin beta 5 [K06588]
si:ch1073-396h14.1 (132963167): (RefSeq) disintegrin and metalloproteinase domain-containing protein 10 [K06704; EC 3.4.24.81]
132972631: disintegrin and metalloproteinase domain-containing protein 10-like isoform X1 [K06704; EC 3.4.24.81]
adam10a (132974593): (RefSeq) disintegrin and metalloproteinase domain-containing protein 10 [K06704; EC 3.4.24.81]
132983647: sialic acid binding Ig-like lectin 10 [K06749]
adam9b (132955506): disintegrin and metalloproteinase domain-containing protein 9 [K06834; EC 3.4.24.-]
adam9a (132974835): disintegrin and metalloproteinase domain-containing protein 9 [K06834; EC 3.4.24.-]
ptpn11b (132990337): (RefSeq) tyrosine-protein phosphatase non-receptor type 11b isoform X1 [K07293; EC 3.1.3.48]
ptpn11a (132991809): (RefSeq) tyrosine-protein phosphatase non-receptor type 11 [K07293; EC 3.1.3.48]
slc2a1b (132976877): MFS transporter, SP family, solute carrier family 2 (facilitated glucose transporter), member 1 [K07299]
132989966: MFS transporter, SP family, solute carrier family 2 (facilitated glucose transporter), member 1 [K07299]
slc2a1c (132992786): MFS transporter, SP family, solute carrier family 2 (facilitated glucose transporter), member 1 [K07299]
132974873: ras-related protein Rab-14-like [K07881]
rab14l (132992491): (RefSeq) RAB14, member RAS oncogene family, like [K07881]
rab5ab (132983535): (RefSeq) RAB5A, member RAS oncogene family, b [K07887]
rab5aa (132991168): (RefSeq) RAB5A, member RAS oncogene family, a [K07887]
rab5b (132986971): (RefSeq) ras-related protein Rab-5B isoform X1 [K07888]
rab5c (132954497): (RefSeq) ras-related protein Rab-5C [K07889]
132955244: ras-related protein Rab-5C-like [K07889]
132977633: ras-related protein rab7 [K07897; EC 3.6.5.2]
si:dkey-13a21.4 (132977690): (RefSeq) ras-related protein rab7 [K07897; EC 3.6.5.2]
132977729: ras-related protein rab7-like [K07897; EC 3.6.5.2]
132987120: Ras-related protein Rab-17 [K07909]
132955568: calreticulin [K08057]
calr (132959420): calreticulin [K08057]
calr3b (132979459): calreticulin [K08057]
slc16a1a (132978223): (RefSeq) monocarboxylate transporter 1a [K08179]
132990117: monocarboxylate transporter 1-like [K08179]
epas1a (132955337): (RefSeq) endothelial PAS domain-containing protein 1 [K08268]
hif1al (132980866): (RefSeq) hypoxia inducible factor 1 subunit alpha, like isoform X1 [K08268]
hif1aa (132993661): (RefSeq) hypoxia inducible factor 1 subunit alpha a isoform X1 [K08268]
si:dkey-165a24.9 (132958600): (RefSeq) probable G-protein coupled receptor 132 [K08426]
gpr132b (132985464): (RefSeq) probable G-protein coupled receptor 132b [K08426]
rxrbb (132984096): (RefSeq) retinoic acid receptor RXR-beta-B isoform X1 [K08524]
rxraa (132992520): (RefSeq) retinoic acid receptor RXR-alpha-A isoform X1 [K08524]
pparg (132978110): (RefSeq) peroxisome proliferator-activated receptor gamma [K08530]
nr1h3 (132994812): (RefSeq) oxysterols receptor LXR-alpha [K08536]
132955275: carnitine O-palmitoyltransferase 1, liver isoform-like isoform X1 [K08765; EC 2.3.1.21]
cpt1b (132972320): (RefSeq) carnitine O-palmitoyltransferase 1, muscle isoform [K08765; EC 2.3.1.21]
cpt1ab (132973204): (RefSeq) carnitine O-palmitoyltransferase 1, liver isoform isoform X1 [K08765; EC 2.3.1.21]
cpt1a2b (132995392): (RefSeq) carnitine O-palmitoyltransferase 1, liver isoform [K08765; EC 2.3.1.21]
arnt (132983875): (RefSeq) aryl hydrocarbon receptor nuclear translocator isoform X1 [K09097]
132958198: pre-B-cell leukemia transcription factor 1-like isoform X1 [K09355]
pbx1a (132979161): (RefSeq) pre-B-cell leukemia homeobox 1a isoform X1 [K09355]
cebpb (132989896): (RefSeq) CCAAT/enhancer-binding protein beta [K10048]
ch25h (132955706): (RefSeq) cholesterol 25-hydroxylase-like protein [K10223; EC 1.14.99.38]
ch25hl1.1 (132972480): (RefSeq) cholesterol 25-hydroxylase-like protein 1, member 1 [K10223; EC 1.14.99.38]
ch25hl1.2 (132973583): (RefSeq) cholesterol 25-hydroxylase-like protein 1, member 2 [K10223; EC 1.14.99.38]
ch25hl3 (132973713): (RefSeq) cholesterol 25-hydroxylase-like protein [K10223; EC 1.14.99.38]
ch25hl2 (132992298): (RefSeq) cholesterol 25-hydroxylase-like protein 2 [K10223; EC 1.14.99.38]
sirt1 (132976004): (RefSeq) NAD-dependent protein deacetylase sirtuin-1 isoform X1 [K11411; EC 2.3.1.286]
132968267: prostaglandin G/H synthase 2-like [K11987; EC 1.14.99.1]
elmo1 (132991543): engulfment and cell motility protein 1 [K12366]
sgk2b (132983998): (RefSeq) serine/threonine-protein kinase Sgk2b [K13302; EC 2.7.11.1]
sgk1 (132985062): (RefSeq) serine/threonine-protein kinase Sgk1 [K13302; EC 2.7.11.1]
si:ch211-195b13.1 (132991243): (RefSeq) STKc_SGK domain-containing protein isoform X1 [K13302; EC 2.7.11.1]
tgfb1a (132980791): transforming growth factor, beta 1a [K13375]
dock1 (132955693): dedicator of cytokinesis protein 1 [K13708]
atp8a1 (132982559): (RefSeq) phospholipid-transporting ATPase IA [K14802; EC 7.6.2.1]
atp8a2 (132994312): (RefSeq) phospholipid-transporting ATPase IB isoform X1 [K14802; EC 7.6.2.1]
pla2g6 (132987359): (RefSeq) 85/88 kDa calcium-independent phospholipase A2 isoform X1 [K16343; EC 3.1.1.4]
thbs1b (132984790): thrombospondin 1 [K16857]
132992842: thrombospondin 1 [K16857]
132964083: EGF-like repeat and discoidin I-like domain-containing protein 3 isoform X1 [K17253]
mfge8b (132972949): (RefSeq) milk fat globule EGF and factor V/VIII domain containing b isoform X1 [K17253]
132978218: nuclear factor of activated T-cells, cytoplasmic 2 [K17332]
nfatc2a (132990038): (RefSeq) nuclear factor of activated T-cells, cytoplasmic 2 isoform X1 [K17332]
nfatc3b (132973539): (RefSeq) nuclear factor of activated T-cells, cytoplasmic 3 [K17333]
nfatc3a (132975967): (RefSeq) nuclear factor of activated T-cells, cytoplasmic 3 isoform X1 [K17333]
nfatc4 (132979489): (RefSeq) nuclear factor of activated T-cells, cytoplasmic 4 isoform X1 [K17334]
132984745: DNA (cytosine-5)-methyltransferase 3A-like isoform X1 [K17398; EC 2.1.1.37]
132993816: DNA (cytosine-5)-methyltransferase 3A-like isoform X1 [K17398; EC 2.1.1.37]
stab2 (132956074): stabilin-2 [K19013]
stab1 (132976968): stabilin-1 [K19020]
ano5a (132972595): anoctamin-5 [K19480]
ano5b (132973454): anoctamin-5 [K19480]
ano3 (132972593): anoctamin-3 [K19498]
132956418: anoctamin-4 [K19499]
ano6 (132956750): anoctamin-6 [K19500]
ano7 (132980964): anoctamin-7 [K19501]
ano11 (132989885): anoctamin-7 [K19501]
132972599: anoctamin-9 [K19503]
ano9b (132978112): anoctamin-9 [K19503]
tgfbrap1 (132972840): vacuolar protein sorting-associated protein 3 [K20177]
si:ch211-266g18.9 (132993277): vacuolar protein sorting-associated protein 3 [K20177]
vps8 (132975786): vacuolar protein sorting-associated protein 8 [K20178]
vps11 (132988585): vacuolar protein sorting-associated protein 11 [K20179]
vps16 (132959860): vacuolar protein sorting-associated protein 16 [K20180]
vps18 (132985156): vacuolar protein sorting-associated protein 18 [K20181]
vps33a (132974024): vacuolar protein sorting-associated protein 33A [K20182]
vps39 (132992827): Vam6/Vps39-like protein vacuolar protein sorting-associated protein 39 [K20183]
vps41 (132994558): vacuolar protein sorting-associated protein 41 [K20184]
132990234: PTB domain-containing engulfment adapter protein 1-like [K23285]
132980248: solute carrier family 66 (lysosomal lysine-arginine transporter), member 1 [K23678]
slc66a1 (132990338): solute carrier family 66 (lysosomal lysine-arginine transporter), member 1 [K23678]
megf11 (132972540): multiple epidermal growth factor-like domains protein 10/11 [K24068]
132976108: multiple epidermal growth factor-like domains protein 10/11 [K24068]
megf10 (132992211): multiple epidermal growth factor-like domains protein 10/11 [K24068]
scarf1 (132980366): scavenger receptor class F member 1 [K24318]
xkr6a (132959308): XK-related protein 4/6/7 [K26811]
xkr4 (132978694): XK-related protein 4/6/7 [K26811]
xkr6b (132985052): XK-related protein 4/6/7 [K26811]
xkr7a (132989882): XK-related protein 4/6/7 [K26811]
xkr7b (132990142): XK-related protein 4/6/7 [K26811]
xkr9 (132994328): XK-related protein 9 [K26814]
atp11a (132959665): (RefSeq) phospholipid-transporting ATPase IH isoform X1 [K26934; EC 7.6.2.1]
atp11b (132971176): (RefSeq) phospholipid-transporting ATPase IF [K26934; EC 7.6.2.1]
atp11c (132982102): (RefSeq) phospholipid-transporting ATPase 11C isoform X1 [K26934; EC 7.6.2.1]
132986720: phospholipid-transporting ATPase IH-like isoform X1 [K26934; EC 7.6.2.1]
132984604: cell cycle control protein 50 [K26935]
cdc50c (132986706): cell cycle control protein 50 [K26935]
cdc50aa (132992969): cell cycle control protein 50 [K26935]
tmem30b (132993493): cell cycle control protein 50 [K26935]
